Complex: Predicted complex KHK-MYL4-OSBPL11-RAB3GAP1 and others
Organism: Homo sapiens
Complex Portal accession: CPX-12716

Components:
1. MYL4 (Myosin light chain 4, UniProt P12829)
2. KHK (Ketohexokinase, UniProt P50053)
3. RAB3GAP1 (Rab3 GTPase-activating protein catalytic subunit, UniProt Q15042)
4. OSBPL11 (Oxysterol-binding protein-related protein 11, UniProt Q9BXB4)
5. RAB3GAP2 (Rab3 GTPase-activating protein non-catalytic subunit, UniProt Q9H2M9)

hu.MAP: huMAP3_14177.1
Evidence: machine learning method evidence used in automatic assertion (ECO:0008004)